EMBL GEMs Yuhushiella deserti CGMCC 4 5579: Anaplerotic Reactions
Organism: Yuhushiella deserti CGMCC 4 5579
7 reactions and 9 genes.
The model file names no subsystems; reactions are grouped by the subsystem or pathway that their identifiers have in BiGG, VMH, KEGG or MetaCyc, so a group may be only a fragment of its pathway.

reaction | equation | compartment | EC | gene rule | PMID
ICL: Isocitrate lyase | Isocitrate → Glyoxylate + Succinate | cytosol | 4.1.3.1 | WP_092528846.1 | -
MALS: Malate synthase | Acetyl-CoA + Glyoxylate + H2O → CoA + H+ + L-Malate | cytosol | 2.3.3.9 | WP_092528844.1 | -
ME1: Malic enzyme (NAD) | L-Malate + NAD+ → CO2 + NADH + Pyruvate | cytosol | 1.1.1.39 | WP_092529042.1 | -
ME2: Malic enzyme (NADP) | L-Malate + NADP+ → CO2 + NADPH + Pyruvate | cytosol | 1.1.1.40 | WP_092529042.1 or WP_092529413.1 | -
PPA: Inorganic diphosphatase | H2O + Diphosphate → H+ + 2 Phosphate | cytosol | 3.6.1.1 | WP_092529204.1 or WP_092529572.1 or WP_092532090.1 or WP_092536158.1 | -
PPA2: Inorganic triphosphatase | H2O + Inorganic triphosphate → H+ + Phosphate + Diphosphate | cytosol | 3.6.1.25 | WP_092529204.1 or WP_092532090.1 or WP_092536158.1 | -
PPCK: Phosphoenolpyruvate carboxykinase | ATP + Oxaloacetate → ADP + CO2 + Phosphoenolpyruvate | cytosol | 4.1.1.49 | WP_092530087.1 | -

Genes: WP_092528846.1, WP_092528844.1, WP_092529042.1, WP_092529413.1, WP_092529204.1, WP_092529572.1, WP_092532090.1, WP_092536158.1, WP_092530087.1